Phenylpropanoid biosynthesis - Nesoenas mayeri (pink pigeon)
KEGG pathway nmay00940
Organism: Nesoenas mayeri (pink pigeon)
Genes are placed on KEGG's reference pathway by orthology. The organism may not use every step.
Only part of this genome's gene assignments is listed here.
Class: Metabolism > Biosynthesis of other secondary metabolites

Phenylpropanoids are a group of plant secondary metabolites derived from phenylalanine and having a wide variety of functions both as structural and signaling molecules. Phenylalanine is first converted to cinnamic acid by deamination. It is followed by hydroxylation and frequent methylation to generate coumaric acid and other acids with a phenylpropane (C6-C3) unit. Reduction of the CoA-activated carboxyl groups of these acids results in the corresponding aldehydes and alcohols. The alcohols are called monolignols, the starting compounds for biosynthesis of lignin.

Reactions:
- Coniferyl alcohol <=> Guaiacyl lignin (R02596, EC 1.11.1.7). Catalysed by peroxiredoxin 6: PRDX6 (308042885).
- Sinapyl alcohol <=> Syringyl lignin (R03919, EC 1.11.1.7). Catalysed by peroxiredoxin 6: PRDX6.
- 5-Hydroxyconiferyl alcohol <=> 5-Hydroxy-guaiacyl lignin (R07443, EC 1.11.1.7). Catalysed by peroxiredoxin 6: PRDX6.
- 4-Coumaryl alcohol <=> p-Hydroxyphenyl lignin (R04007, EC 1.11.1.7). Catalysed by peroxiredoxin 6: PRDX6.
